Pathway: Peptidoglycan biosynthesis - Turicibacter sp. H121
KEGG pathway tur00550
Organism: Turicibacter sp. H121 (Prokaryotes > Bacteria > other Bacillota > Turicibacter)
Projected from a reference pathway through KEGG orthologs, so not all of it need apply to this organism.
Class: Metabolism > Glycan biosynthesis and metabolism

Peptidoglycan is a macromolecule made of long aminosugar strands cross-linked by short peptides. It forms the cell wall in bacteria surrounding the cytoplasmic membrane. The glycan strands are typically comprised of repeating N-acetylglucosamine (GlcNAc) and N-acetylmuramic acid (MurNAc) disaccharides. Each MurNAc is linked to a peptide of three to five amino acid residues. Disaccharide subunits are first assembled on the cytoplasmic side of the bacterial membrane on a polyisoprenoid anchor (lipid I and II). Polymerization of disaccharide subunits by transglycosylases and cross-linking of glycan strands by transpeptidases occur on the other side of the membrane. Bacterial cell wall biosynthesis inhibitors form a major class of antibiotics.

## Reactions
  UDP-N-acetyl-alpha-D-glucosamine => UDP-N-acetyl-3-(1-carboxyvinyl)-D-glucosamine. Phosphoenolpyruvate + UDP-N-acetyl-alpha-D-glucosamine <=> UDP-N-acetyl-3-(1-carboxyvinyl)-D-glucosamine + Orthophosphate (R00660, EC 2.5.1.7). Catalysed by UDP-N-acetylglucosamine 1-carboxyvinyltransferase: AT726_04945.
  UDP-N-acetyl-3-(1-carboxyvinyl)-D-glucosamine => UDP-N-acetylmuramate. UDP-N-acetylmuramate + NAD+ <=> UDP-N-acetyl-3-(1-carboxyvinyl)-D-glucosamine + NADH + H+ (R03191, EC 1.3.1.98). Catalysed by UDP-N-acetylmuramate dehydrogenase: AT726_00620.
  UDP-N-acetylmuramate => UDP-N-acetylmuramoyl-L-alanine. ATP + UDP-N-acetylmuramate + L-Alanine <=> ADP + Orthophosphate + UDP-N-acetylmuramoyl-L-alanine (R03193, EC 6.3.2.8). Catalysed by UDP-N-acetylmuramate--alanine ligase: AT726_10425.
  UDP-N-acetylmuramoyl-L-alanine => UDP-N-acetylmuramoyl-L-alanyl-D-glutamate. ATP + UDP-N-acetylmuramoyl-L-alanine + D-Glutamate <=> ADP + Orthophosphate + UDP-N-acetylmuramoyl-L-alanyl-D-glutamate (R02783, EC 6.3.2.9). Catalysed by UDP-N-acetylmuramoylalanine--D-glutamate ligase: murD (AT726_00635).
  UDP-N-acetylmuramoyl-L-alanyl-gamma-D-glutamyl-L-lysine + D-Alanyl-D-alanine => UDPMurNAc(oyl-L-Ala-D-gamma-Glu-L-Lys-D-Ala-D-Ala). ATP + UDP-N-acetylmuramoyl-L-alanyl-gamma-D-glutamyl-L-lysine + D-Alanyl-D-alanine <=> ADP + Orthophosphate + UDPMurNAc(oyl-L-Ala-D-gamma-Glu-L-Lys-D-Ala-D-Ala) (R04573, EC 6.3.2.10). Catalysed by UDP-N-acetylmuramoyl-tripeptide--D-alanyl-D-alanine ligase: AT726_06875.
  UDPMurNAc(oyl-L-Ala-D-gamma-Glu-L-Lys-D-Ala-D-Ala) + di-trans,poly-cis-Undecaprenyl phosphate => MurAc(oyl-L-Ala-D-gamma-Glu-L-Lys-D-Ala-D-Ala)-diphospho-undecaprenol. UDPMurNAc(oyl-L-Ala-D-gamma-Glu-L-Lys-D-Ala-D-Ala) + di-trans,poly-cis-Undecaprenyl phosphate <=> UMP + MurAc(oyl-L-Ala-D-gamma-Glu-L-Lys-D-Ala-D-Ala)-diphospho-undecaprenol (R05629, EC 2.7.8.13). Catalysed by phospho-N-acetylmuramoyl-pentapeptide-transferase: AT726_00640.
  MurAc(oyl-L-Ala-D-gamma-Glu-L-Lys-D-Ala-D-Ala)-diphospho-undecaprenol => Undecaprenyl-diphospho-N-acetylmuramoyl-(N-acetylglucosamine)-L-alanyl-gamma-D-glutamyl-L-lysyl-D-alanyl-D-alanine. MurAc(oyl-L-Ala-D-gamma-Glu-L-Lys-D-Ala-D-Ala)-diphospho-undecaprenol + UDP-N-acetyl-alpha-D-glucosamine <=> Undecaprenyl-diphospho-N-acetylmuramoyl-(N-acetylglucosamine)-L-alanyl-gamma-D-glutamyl-L-lysyl-D-alanyl-D-alanine + UDP (R05662, EC 2.4.1.227). Catalysed by UDP-N-acetylglucosamine--N-acetylmuramyl-(pentapeptide) pyrophosphoryl-undecaprenol N-acetylglucosamine transferase: AT726_00625.
  Undecaprenyl-diphospho-N-acetylmuramoyl-(N-acetylglucosamine)-L-alanyl-D-isoglutaminyl-L-lysyl-D-alanyl-D-alanine => Undecaprenyl-diphospho-N-acetylmuramoyl-(N-acetylglucosamine)-L-alanyl-D-isoglutaminyl-L-lysyl-(glycyl)-D-alanyl-D-alanine. Glycyl-tRNA(Gly) + Undecaprenyl-diphospho-N-acetylmuramoyl-(N-acetylglucosamine)-L-alanyl-D-isoglutaminyl-L-lysyl-D-alanyl-D-alanine <=> tRNA(Gly) + Undecaprenyl-diphospho-N-acetylmuramoyl-(N-acetylglucosamine)-L-alanyl-D-isoglutaminyl-L-lysyl-(glycyl)-D-alanyl-D-alanine (R08776, EC 2.3.2.16). Catalysed by peptidoglycan pentaglycine glycine transferase (the first glycine): AT726_00450.
  UDP-N-acetylmuramoyl-L-alanyl-D-glutamate => UDP-N-acetylmuramoyl-L-alanyl-gamma-D-glutamyl-meso-2,6-diaminopimelate. ATP + UDP-N-acetylmuramoyl-L-alanyl-D-glutamate + meso-2,6-Diaminoheptanedioate <=> ADP + Orthophosphate + UDP-N-acetylmuramoyl-L-alanyl-gamma-D-glutamyl-meso-2,6-diaminopimelate (R02788, EC 6.3.2.13). Catalysed by UDP-N-acetylmuramoyl-L-alanyl-D-glutamate--2,6-diaminopimelate ligase: AT726_00455, AT726_00645.
  UDP-N-acetylmuramoyl-L-alanyl-gamma-D-glutamyl-meso-2,6-diaminopimelate + D-Alanyl-D-alanine => UDP-N-acetylmuramoyl-L-alanyl-D-glutamyl-6-carboxy-L-lysyl-D-alanyl-D-alanine. ATP + UDP-N-acetylmuramoyl-L-alanyl-gamma-D-glutamyl-meso-2,6-diaminopimelate + D-Alanyl-D-alanine <=> ADP + Orthophosphate + UDP-N-acetylmuramoyl-L-alanyl-D-glutamyl-6-carboxy-L-lysyl-D-alanyl-D-alanine (R04617, EC 6.3.2.10). Catalysed by UDP-N-acetylmuramoyl-tripeptide--D-alanyl-D-alanine ligase: AT726_06875.
  UDP-N-acetylmuramoyl-L-alanyl-D-glutamyl-6-carboxy-L-lysyl-D-alanyl-D-alanine + di-trans,poly-cis-Undecaprenyl phosphate => Undecaprenyl-diphospho-N-acetylmuramoyl-L-alanyl-D-glutamyl-meso-2,6-diaminopimeloyl-D-alanyl-D-alanine. UDP-N-acetylmuramoyl-L-alanyl-D-glutamyl-6-carboxy-L-lysyl-D-alanyl-D-alanine + di-trans,poly-cis-Undecaprenyl phosphate <=> UMP + Undecaprenyl-diphospho-N-acetylmuramoyl-L-alanyl-D-glutamyl-meso-2,6-diaminopimeloyl-D-alanyl-D-alanine (R05630, EC 2.7.8.13). Catalysed by phospho-N-acetylmuramoyl-pentapeptide-transferase: AT726_00640.
  Undecaprenyl-diphospho-N-acetylmuramoyl-L-alanyl-D-glutamyl-meso-2,6-diaminopimeloyl-D-alanyl-D-alanine => Undecaprenyl-diphospho-N-acetylmuramoyl-(N-acetylglucosamine)-L-alanyl-D-glutamyl-meso-2,6-diaminopimeloyl-D-alanyl-D-alanine. Undecaprenyl-diphospho-N-acetylmuramoyl-L-alanyl-D-glutamyl-meso-2,6-diaminopimeloyl-D-alanyl-D-alanine + UDP-N-acetyl-alpha-D-glucosamine <=> Undecaprenyl-diphospho-N-acetylmuramoyl-(N-acetylglucosamine)-L-alanyl-D-glutamyl-meso-2,6-diaminopimeloyl-D-alanyl-D-alanine + UDP (R05032, EC 2.4.1.227). Catalysed by UDP-N-acetylglucosamine--N-acetylmuramyl-(pentapeptide) pyrophosphoryl-undecaprenol N-acetylglucosamine transferase: AT726_00625.
  UDP-N-acetyl-3-(1-carboxyvinyl)-D-glucosamine => UDP-N-acetylmuramate. UDP-N-acetylmuramate + NADP+ <=> UDP-N-acetyl-3-(1-carboxyvinyl)-D-glucosamine + NADPH + H+ (R03192, EC 1.3.1.98). Catalysed by UDP-N-acetylmuramate dehydrogenase: AT726_00620.
  D-Alanine <=> D-Alanyl-D-alanine. ATP + 2 D-Alanine <=> ADP + Orthophosphate + D-Alanyl-D-alanine (R01150, EC 6.3.2.4). Catalysed by D-alanine-D-alanine ligase: AT726_06885.
  di-trans,poly-cis-Undecaprenol => di-trans,poly-cis-Undecaprenyl phosphate. ATP + di-trans,poly-cis-Undecaprenol <=> ADP + di-trans,poly-cis-Undecaprenyl phosphate (R05626, EC 2.7.1.66). Catalysed by undecaprenol kinase: AT726_09750.
  trans,trans-Farnesyl diphosphate => di-trans,poly-cis-Undecaprenyl diphosphate. trans,trans-Farnesyl diphosphate + 8 Isopentenyl diphosphate <=> di-trans,poly-cis-Undecaprenyl diphosphate + 8 Diphosphate (R06447, EC 2.5.1.31). Catalysed by undecaprenyl diphosphate synthase: AT726_00870.
  di-trans,poly-cis-Undecaprenyl diphosphate => di-trans,poly-cis-Undecaprenyl phosphate. di-trans,poly-cis-Undecaprenyl diphosphate + H2O <=> di-trans,poly-cis-Undecaprenyl phosphate + Orthophosphate (R05627, EC 3.6.1.27). Catalysed by undecaprenyl-diphosphatase: AT726_04710, AT726_05860.

## Other genes on the map
  AT726_09605: penicillin-binding protein [K05366; EC 2.4.99.28, 3.4.16.4]
  AT726_04375: penicillin-binding protein [K21464; EC 2.4.99.28, 3.4.16.4]
  AT726_00655: penicillin-binding protein [K08724]
  AT726_00650: stage V sporulation protein D [K08384]
  AT726_10565: penicillin-binding protein [K21465]
  AT726_01745: D-alanyl-D-alanine carboxypeptidase [K07258; EC 3.4.16.4]
  AT726_01695: D-alanyl-D-alanine carboxypeptidase [K07258; EC 3.4.16.4]
  AT726_03310: D-alanyl-D-alanine carboxypeptidase [K07260; EC 3.4.17.14]
  AT726_07890: hypothetical protein [K07260; EC 3.4.17.14]
  AT726_05890: D-alanyl-D-alanine carboxypeptidase [K07260; EC 3.4.17.14]
